Clusters of the STRING functional association network
Organism: Ovis aries

Mixed, incl. Protein cordon-bleu-like, and Bisphosphoglycerate phosphatase activity: ZBTB2, RANBP17, W5P2F2_SHEEP, COBLL1, MINPP1, KLHL15
Mixed, incl. Hyccin, and Tetratricopeptide repeat protein 7, N-terminal: TTC7A, EFR3A, FAM126A, PI4KA, EFR3B
Mostly uncharacterized, incl. Tube lumen cavitation, and Blood coagulation, fibrin clot formation: TXLNA, EDAR, ZNF319, TES, TTC28, ATXN2L, CLK3, EDARADD, TNPO3, PRAM1, SERTM1, MINK1, ALS2CL, PAX9, CLNK, SLC25A21, PPM1N, SLC16A5, PPP1R10, RNF149, F13B, TMEM14A, EDA, IAH1, FGD6, TMEM164, ARHGAP17, F13A1, GCSAM, UPK3A, RNF25, NDRG2
Mixed, incl. Tube lumen cavitation, and Blood coagulation, fibrin clot formation: EDAR, TES, TTC28, EDARADD, TNPO3, PRAM1, PAX9, CLNK, SLC25A21, PPM1N, F13B, EDA, IAH1, FGD6, F13A1, GCSAM, UPK3A, NDRG2
Mixed, incl. Tube lumen cavitation, and Blood coagulation, fibrin clot formation: EDAR, TES, TTC28, EDARADD, TNPO3, PAX9, SLC25A21, F13B, EDA, IAH1, F13A1
Mixed, incl. PET testin, and Blood coagulation, fibrin clot formation: TES, TTC28, TNPO3, F13B, IAH1, F13A1
Tube lumen cavitation, and Alpha-ketoglutarate transmembrane transporter activity: EDAR, EDARADD, PAX9, SLC25A21, EDA
Mixed, incl. FYN-binding protein 1/2-like, and Germinal center-associated lymphoma: PRAM1, PPM1N, FGD6, GCSAM, UPK3A
Mostly uncharacterized, incl. LsmAD domain, and Transmembrane proteins 14C: TXLNA, ZNF319, ATXN2L, CLK3, SERTM1, MINK1, ALS2CL, SLC16A5, PPP1R10, RNF149, TMEM14A, TMEM164, ARHGAP17, RNF25
Mixed, incl. Transmembrane proteins 14C, and Domain in the N-terminus of transcription elongation factor S-II (and elsewhere): TXLNA, CLK3, SERTM1, PPP1R10, TMEM14A, TMEM164
Mostly uncharacterized, incl. Folic acid binding, and Mesothelin: CPM, W5NS98_SHEEP, IZUMO1R, PREX2, FOLR3, FOLR1, FOLR2, RGS14, CC2D1B, FHOD3, WFS1, CHST2, SVEP1, W5PBK9_SHEEP, W5PF42_SHEEP, HIGD1B, CEACAM20, IGSF22, W5PIC9_SHEEP, MSR1, PCP4, NECAB2, SULF2, W5PKS3_SHEEP, UMODL1, ASB11, PDZD2, W5PSB0_SHEEP, SLC19A1, HHIPL2, IGSF9B, SH3BP1, W5PWY7_SHEEP, W5PX38_SHEEP, PI16, W5PXR0_SHEEP, KCNC2, MDGA1, ARHGAP44, ZBTB9, KCNN2, AMIGO2, SLC46A1, LRRN4, NGEF, SYT6, CTPS1
Mostly uncharacterized, incl. Rho GTPase-activating protein 17/44/SH3BP1-like, and Lectin pathway of complement activation: CPM, W5NS98_SHEEP, PREX2, RGS14, CC2D1B, FHOD3, WFS1, CHST2, SVEP1, W5PBK9_SHEEP, IGSF22, MSR1, PCP4, NECAB2, SULF2, W5PKS3_SHEEP, ASB11, IGSF9B, SH3BP1, W5PWY7_SHEEP, PI16, MDGA1, ARHGAP44, ZBTB9, KCNN2, AMIGO2, NGEF, SYT6, CTPS1
Mixed, incl. Lectin pathway of complement activation, and DOR family: CPM, W5NS98_SHEEP, PREX2, SVEP1, IGSF22, W5PKS3_SHEEP, ASB11, IGSF9B, W5PWY7_SHEEP, PI16, NGEF, CTPS1
Mixed, incl. DOR family, and Cytoophidium: CPM, SVEP1, W5PKS3_SHEEP, ASB11, PI16, NGEF, CTPS1
Apical cortex, and Lectin pathway of complement activation: W5NS98_SHEEP, PREX2, IGSF22, IGSF9B, W5PWY7_SHEEP
Mixed, incl. Oligosaccharyltransferase complex, and Post-translational protein targeting to membrane, translocation: SEC62, W5NQZ8_SHEEP, SPCS1, SSR3, KRTCAP2, W5P1S6_SHEEP, STK39, SSR2, SEC61A1, SEC11C, SSR4, SPCS3, OSTC, LOC101123268, DDOST, TUSC3, SPCS2, SEC63, W5PP18_SHEEP, STT3A, MOGS, MLEC, SEC11A, TMEM258, STT3B, RPN2, CAGE1, SSR1, MAGT1, DAD1, OST4, W5QGC4_SHEEP
Mostly uncharacterized, incl. Sulfatase protein, and Antibiotic biosynthesis monooxygenase: RGS14, CC2D1B, FHOD3, WFS1, W5PBK9_SHEEP, PCP4, NECAB2, SULF2, MDGA1, ZBTB9, KCNN2, AMIGO2, SYT6
Mixed, incl. Antibiotic biosynthesis monooxygenase, and Negative regulation of type B pancreatic cell apoptotic process: RGS14, WFS1, PCP4, NECAB2, AMIGO2
Oligosaccharyltransferase complex, and Post-translational protein targeting to membrane, translocation: SEC62, W5NQZ8_SHEEP, SSR3, KRTCAP2, W5P1S6_SHEEP, STK39, SSR2, SEC61A1, SSR4, OSTC, LOC101123268, DDOST, TUSC3, SEC63, W5PP18_SHEEP, STT3A, MOGS, MLEC, TMEM258, STT3B, RPN2, CAGE1, SSR1, MAGT1, DAD1, OST4, W5QGC4_SHEEP
Mixed, incl. Sulfatase protein, and Atrial cardiac muscle cell membrane repolarization: W5PBK9_SHEEP, SULF2, MDGA1, ZBTB9, KCNN2, SYT6
Oligosaccharyltransferase complex: W5NQZ8_SHEEP, KRTCAP2, W5P1S6_SHEEP, OSTC, LOC101123268, DDOST, TUSC3, STT3A, MOGS, MLEC, TMEM258, STT3B, RPN2, MAGT1, DAD1, OST4
Mixed, incl. Folic acid binding, and Mesothelin: IZUMO1R, FOLR3, FOLR1, FOLR2, W5PF42_SHEEP, HIGD1B, CEACAM20, W5PIC9_SHEEP, UMODL1, PDZD2, W5PSB0_SHEEP, SLC19A1, HHIPL2, W5PX38_SHEEP, W5PXR0_SHEEP, KCNC2, SLC46A1, LRRN4
Folic acid binding, and Folate receptor-like: IZUMO1R, FOLR3, FOLR1, FOLR2, W5PF42_SHEEP, CEACAM20, W5PIC9_SHEEP, SLC19A1, HHIPL2, SLC46A1
Folic acid binding: FOLR3, FOLR1, FOLR2, SLC19A1, SLC46A1
Mixed, incl. Mesothelin, and Hypoxia induced protein, domain: HIGD1B, PDZD2, W5PSB0_SHEEP, W5PX38_SHEEP, LRRN4
Oligosaccharyltransferase complex: W5P1S6_SHEEP, LOC101123268, DDOST, TUSC3, STT3A, MOGS, MLEC, STT3B, RPN2, MAGT1, DAD1
Mostly uncharacterized, incl. Prion, and MAM domain, meprin/A5/mu: W5NPD8_SHEEP, LOC101106847, CYP4F21, ANKRD65, ZBTB7C, CHST8, PRND, CLIP3, C18orf21, W5P826_SHEEP, MAGEA10, FATE1, ADAM11, W5PM43_SHEEP, CACNG4, RASSF2, MAPK15, W5Q8V8_SHEEP, SLC47A1, MAGEB18, VSIG1, LNX1, PRNT
Mixed, incl. Prion, and LGI-ADAM interactions: CYP4F21, PRND, C18orf21, W5P826_SHEEP, MAGEA10, FATE1, ADAM11, CACNG4, RASSF2, MAPK15, SLC47A1, VSIG1, PRNT
Mixed, incl. MatE, and Cystatin-9-like: W5P826_SHEEP, CACNG4, MAPK15, SLC47A1, VSIG1
Mixed, incl. MAM domain, meprin/A5/mu, and N-acetylgalactosamine 4-O-sulfotransferase activity: W5NPD8_SHEEP, LOC101106847, ANKRD65, ZBTB7C, CHST8, CLIP3, W5PM43_SHEEP, W5Q8V8_SHEEP, MAGEB18, LNX1
Melanoma associated antigen, N-terminal, and Regulation of RNA polymerase II regulatory region sequence-specific DNA binding: ANKRD65, ZBTB7C, W5PM43_SHEEP, MAGEB18, LNX1
Oligosaccharyltransferase complex: LOC101123268, DDOST, STT3A, RPN2, DAD1
Mostly uncharacterized, incl. Visual learning, and Negative regulation of defense response to virus: NRK, SBK1, SBK3, NDRG4, MBNL2, RASSF3, KLHDC10, SLC39A6, GALNT1, RGS7BP, TANC1, RIOK3, MPZL3, W5PG49_SHEEP, W5PGH4_SHEEP, RIC8A, FRMPD1, FBXO10, TANC2, W5PXG0_SHEEP, STK17B, TNFAIP8, INPP5A, NUAK1, TLCD4, GPR65, FGL2, CHIC2, RGS8, PLCXD2, LMLN, VAMP5, RNF181, CCNDBP1, PLEKHD1, SLC10A1
Mostly uncharacterized, incl. Synembryn, and RIO-like kinase: SBK1, SBK3, MBNL2, RASSF3, RGS7BP, TANC1, RIOK3, MPZL3, RIC8A, FRMPD1, FBXO10, TANC2, W5PXG0_SHEEP, STK17B, TNFAIP8, INPP5A, NUAK1, TLCD4, CHIC2, RGS8, PLCXD2, VAMP5, RNF181, CCNDBP1
Mostly uncharacterized, incl. RIO-like kinase, and Anchored component of postsynaptic density membrane: SBK1, SBK3, MBNL2, RASSF3, RGS7BP, TANC1, RIOK3, MPZL3, W5PXG0_SHEEP, STK17B, INPP5A, NUAK1, TLCD4, CHIC2, RGS8, PLCXD2, VAMP5, RNF181
Mixed, incl. Anchored component of postsynaptic density membrane, and PI-PLC X domain-containing protein 1/2/3: SBK1, SBK3, RASSF3, RGS7BP, TANC1, STK17B, INPP5A, TLCD4, RGS8, PLCXD2
Mixed, incl. Anchored component of postsynaptic density membrane, and Dendritic spine maintenance: SBK1, RASSF3, RGS7BP, TANC1, TLCD4
Mixed, incl. RIO-like kinase, and Cysteine-rich hydrophobic domain-containing protein 1/2: MBNL2, RIOK3, MPZL3, NUAK1, CHIC2
Mixed, incl. Synembryn, and Parallel beta-helix repeat-2: RIC8A, FRMPD1, FBXO10, TANC2, TNFAIP8, CCNDBP1
Mostly uncharacterized, incl. Tankyrase 1-binding protein-like, and Domain of unknown function DUF4685: NRK, NDRG4, KLHDC10, SLC39A6, GALNT1, W5PG49_SHEEP, W5PGH4_SHEEP, GPR65, FGL2, LMLN, PLEKHD1, SLC10A1
